A KEGG organism pathway
Organism: Stenotrophomonas aracearum (Prokaryotes > Bacteria > other Gammaproteobacteria > Stenotrophomonas)
The steps and any description are KEGG's general ones. This genome's genes are matched to them by orthology.
Only part of this genome's gene assignments is listed here.

## Reactions
  L-Methionine => S-Adenosyl-L-methionine. Orthophosphate + Diphosphate + S-Adenosyl-L-methionine <=> ATP + L-Methionine + H2O (R00177, EC 2.5.1.6). Catalysed by S-adenosylmethionine synthetase: metK (PDM28_03460).
  cis-beta-D-Glucosyl-2-hydroxycinnamate => cis-2-Hydroxycinnamate. cis-beta-D-Glucosyl-2-hydroxycinnamate + H2O <=> cis-2-Hydroxycinnamate + D-Glucose (R04998, EC 3.2.1.21). Catalysed by beta-glucosidase: PDM28_10025, PDM28_17280.
  3-Dehydroshikimate => 3,5-Dehydroshikimate. 3-Dehydroshikimate + NADP+ <=> 3,5-Dehydroshikimate + NADPH + H+ (R12885, EC 1.1.1.25). Catalysed by shikimate dehydrogenase: aroE (PDM28_18205).

This pathway is Biosynthesis of various plant secondary metabolites - Stenotrophomonas aracearum.
KEGG pathway sarc00999
Class: Metabolism > Biosynthesis of other secondary metabolites
